# LOC103838178 targets (part 1 of 3)

Organism: Brassica rapa
Source: PlantRegMap

Genes with the motif in their promoter (3997):
LOC103249152, LOC103249155, LOC103249159, LOC103827506, LOC103827516, LOC103827533, LOC103827560, LOC103827602, LOC103827632, LOC103827633, LOC103827649, LOC103827654, LOC103827673, LOC103827683, LOC103827685, LOC103827695, LOC103827710, LOC103827715, LOC103827719, LOC103827720, LOC103827727, LOC103827730, LOC103827732, LOC103827757, LOC103827765,
LOC103827773, LOC103827780, LOC103827812, LOC103827818, LOC103827821, LOC103827824, LOC103827836, LOC103827844, LOC103827845, LOC103827855, LOC103827856, LOC103827910, LOC103827913, LOC103827917, LOC103827920, LOC103827924, LOC103827977, LOC103827983, LOC103827989, LOC103827993, LOC103827996, LOC103828000, LOC103828005, LOC103828006, LOC103828012,
LOC103828016, LOC103828036, LOC103828043, LOC103828062, LOC103828106, LOC103828133, LOC103828154, LOC103828164, LOC103828176, LOC103828184, LOC103828189, LOC103828208, LOC103828213, LOC103828223, LOC103828225, LOC103828270, LOC103828281, LOC103828286, LOC103828308, LOC103828316, LOC103828317, LOC103828354, LOC103828359, LOC103828387, LOC103828389,
LOC103828394, LOC103828396, LOC103828405, LOC103828418, LOC103828459, LOC103828519, LOC103828522, LOC103828542, LOC103828563, LOC103828587, LOC103828597, LOC103828629, LOC103828642, LOC103828651, LOC103828653, LOC103828664, LOC103828677, LOC103828696, LOC103828701, LOC103828730, LOC103828742, LOC103828745, LOC103828758, LOC103828769, LOC103828792,
LOC103828803, LOC103828808, LOC103828822, LOC103828852, LOC103828868, LOC103828871, LOC103828915, LOC103828917, LOC103828920, LOC103828939, LOC103828941, LOC103828950, LOC103828951, LOC103828965, LOC103828972, LOC103828979, LOC103828984, LOC103828998, LOC103829012, LOC103829027, LOC103829030, LOC103829033, LOC103829051, LOC103829068, LOC103829106,
LOC103829107, LOC103829108, LOC103829119, LOC103829121, LOC103829140, LOC103829163, LOC103829193, LOC103829238, LOC103829286, LOC103829318, LOC103829326, LOC103829383, LOC103829385, LOC103829409, LOC103829422, LOC103829432, LOC103829437, LOC103829446, LOC103829504, LOC103829514, LOC103829516, LOC103829524, LOC103829531, LOC103829583, LOC103829598,
LOC103829600, LOC103829603, LOC103829606, LOC103829607, LOC103829616, LOC103829622, LOC103829625, LOC103829643, LOC103829647, LOC103829672, LOC103829678, LOC103829686, LOC103829688, LOC103829689, LOC103829702, LOC103829705, LOC103829726, LOC103829746, LOC103829761, LOC103829764, LOC103829787, LOC103829791, LOC103829823, LOC103829835, LOC103829884,
LOC103829899, LOC103829931, LOC103829972, LOC103829975, LOC103829996, LOC103829997, LOC103830002, LOC103830016, LOC103830025, LOC103830033, LOC103830045, LOC103830058, LOC103830060, LOC103830062, LOC103830080, LOC103830111, LOC103830114, LOC103830118, LOC103830121, LOC103830122, LOC103830123, LOC103830164, LOC103830167, LOC103830179, LOC103830195,
LOC103830197, LOC103830203, LOC103830204, LOC103830208, LOC103830250, LOC103830252, LOC103830267, LOC103830274, LOC103830287, LOC103830316, LOC103830347, LOC103830374, LOC103830384, LOC103830385, LOC103830390, LOC103830392, LOC103830394, LOC103830415, LOC103830422, LOC103830431, LOC103830438, LOC103830447, LOC103830452, LOC103830459, LOC103830466,
LOC103830489, LOC103830519, LOC103830523, LOC103830526, LOC103830532, LOC103830533, LOC103830547, LOC103830554, LOC103830580, LOC103830587, LOC103830598, LOC103830601, LOC103830617, LOC103830618, LOC103830619, LOC103830621, LOC103830647, LOC103830655, LOC103830657, LOC103830666, LOC103830672, LOC103830678, LOC103830695, LOC103830726, LOC103830731,
LOC103830739, LOC103830740, LOC103830750, LOC103830751, LOC103830752, LOC103830753, LOC103830757, LOC103830760, LOC103830802, LOC103830820, LOC103830877, LOC103830885, LOC103830904, LOC103830932, LOC103830936, LOC103830937, LOC103830939, LOC103830949, LOC103830965, LOC103830975, LOC103830984, LOC103831038, LOC103831048, LOC103831054, LOC103831063,
LOC103831064, LOC103831072, LOC103831073, LOC103831081, LOC103831082, LOC103831088, LOC103831098, LOC103831104, LOC103831107, LOC103831117, LOC103831123, LOC103831140, LOC103831162, LOC103831166, LOC103831186, LOC103831187, LOC103831209, LOC103831210, LOC103831217, LOC103831220, LOC103831223, LOC103831230, LOC103831262, LOC103831264, LOC103831274,
LOC103831277, LOC103831292, LOC103831298, LOC103831315, LOC103831318, LOC103831329, LOC103831332, LOC103831344, LOC103831357, LOC103831361, LOC103831366, LOC103831368, LOC103831370, LOC103831400, LOC103831411, LOC103831425, LOC103831437, LOC103831474, LOC103831484, LOC103831517, LOC103831555, LOC103831560, LOC103831563, LOC103831591, LOC103831594,
LOC103831595, LOC103831601, LOC103831606, LOC103831612, LOC103831613, LOC103831649, LOC103831697, LOC103831698, LOC103831699, LOC103831707, LOC103831721, LOC103831750, LOC103831751, LOC103831762, LOC103831771, LOC103831776, LOC103831785, LOC103831802, LOC103831816, LOC103831818, LOC103831825, LOC103831826, LOC103831832, LOC103831837, LOC103831840,
LOC103831849, LOC103831850, LOC103831857, LOC103831883, LOC103831909, LOC103831910, LOC103831920, LOC103831927, LOC103831928, LOC103831931, LOC103831977, LOC103831979, LOC103831985, LOC103831993, LOC103832026, LOC103832068, LOC103832075, LOC103832101, LOC103832105, LOC103832108, LOC103832115, LOC103832127, LOC103832140, LOC103832146, LOC103832154,
LOC103832158, LOC103832161, LOC103832186, LOC103832196, LOC103832202, LOC103832207, LOC103832215, LOC103832216, LOC103832237, LOC103832257, LOC103832285, LOC103832296, LOC103832331, LOC103832341, LOC103832342, LOC103832349, LOC103832365, LOC103832366, LOC103832388, LOC103832390, LOC103832393, LOC103832410, LOC103832446, LOC103832454, LOC103832455,
LOC103832472, LOC103832482, LOC103832525, LOC103832531, LOC103832541, LOC103832545, LOC103832554, LOC103832560, LOC103832563, LOC103832569, LOC103832572, LOC103832577, LOC103832580, LOC103832598, LOC103832615, LOC103832637, LOC103832650, LOC103832665, LOC103832673, LOC103832698, LOC103832749, LOC103832751, LOC103832786, LOC103832787, LOC103832792,
LOC103832797, LOC103832815, LOC103832821, LOC103832823, LOC103832826, LOC103832853, LOC103832857, LOC103832869, LOC103832879, LOC103832884, LOC103832885, LOC103832891, LOC103832906, LOC103832936, LOC103832938, LOC103832950, LOC103832953, LOC103832957, LOC103832966, LOC103832982, LOC103832991, LOC103832992, LOC103833000, LOC103833004, LOC103833005,
LOC103833006, LOC103833010, LOC103833021, LOC103833022, LOC103833025, LOC103833029, LOC103833052, LOC103833070, LOC103833071, LOC103833077, LOC103833080, LOC103833082, LOC103833092, LOC103833120, LOC103833125, LOC103833136, LOC103833143, LOC103833161, LOC103833184, LOC103833198, LOC103833208, LOC103833228, LOC103833290, LOC103833292, LOC103833309,
LOC103833320, LOC103833324, LOC103833351, LOC103833357, LOC103833384, LOC103833416, LOC103833452, LOC103833459, LOC103833470, LOC103833484, LOC103833501, LOC103833510, LOC103833522, LOC103833524, LOC103833536, LOC103833540, LOC103833542, LOC103833554, LOC103833556, LOC103833560, LOC103833575, LOC103833578, LOC103833599, LOC103833638, LOC103833646,
LOC103833733, LOC103833737, LOC103833740, LOC103833751, LOC103833765, LOC103833781, LOC103833818, LOC103833831, LOC103833835, LOC103833854, LOC103833873, LOC103833893, LOC103833899, LOC103833913, LOC103833929, LOC103833942, LOC103833984, LOC103834003, LOC103834028, LOC103834030, LOC103834061, LOC103834084, LOC103834116, LOC103834117, LOC103834118,
LOC103834120, LOC103834122, LOC103834126, LOC103834127, LOC103834129, LOC103834137, LOC103834138, LOC103834139, LOC103834151, LOC103834153, LOC103834197, LOC103834200, LOC103834211, LOC103834221, LOC103834226, LOC103834240, LOC103834242, LOC103834245, LOC103834263, LOC103834278, LOC103834284, LOC103834294, LOC103834300, LOC103834311, LOC103834355,
LOC103834356, LOC103834377, LOC103834381, LOC103834382, LOC103834390, LOC103834400, LOC103834406, LOC103834425, LOC103834430, LOC103834440, LOC103834442, LOC103834449, LOC103834459, LOC103834481, LOC103834482, LOC103834483, LOC103834501, LOC103834507, LOC103834508, LOC103834516, LOC103834518, LOC103834540, LOC103834553, LOC103834563, LOC103834566,
LOC103834574, LOC103834581, LOC103834586, LOC103834587, LOC103834605, LOC103834621, LOC103834624, LOC103834645, LOC103834648, LOC103834658, LOC103834696, LOC103834698, LOC103834703, LOC103834710, LOC103834719, LOC103834750, LOC103834751, LOC103834761, LOC103834765, LOC103834769, LOC103834801, LOC103834805, LOC103834833, LOC103834866, LOC103834870,
LOC103834885, LOC103834890, LOC103834900, LOC103834906, LOC103834917, LOC103834918, LOC103834922, LOC103834923, LOC103834942, LOC103834956, LOC103834957, LOC103834972, LOC103834995, LOC103835014, LOC103835018, LOC103835020, LOC103835023, LOC103835047, LOC103835049, LOC103835078, LOC103835084, LOC103835095, LOC103835097, LOC103835137, LOC103835138,
LOC103835152, LOC103835163, LOC103835164, LOC103835195, LOC103835214, LOC103835231, LOC103835233, LOC103835267, LOC103835274, LOC103835277, LOC103835297, LOC103835320, LOC103835321, LOC103835323, LOC103835341, LOC103835368, LOC103835397, LOC103835404, LOC103835436, LOC103835453, LOC103835456, LOC103835489, LOC103835497, LOC103835505, LOC103835514,
LOC103835524, LOC103835532, LOC103835547, LOC103835566, LOC103835573, LOC103835588, LOC103835593, LOC103835600, LOC103835601, LOC103835605, LOC103835617, LOC103835626, LOC103835647, LOC103835706, LOC103835708, LOC103835715, LOC103835743, LOC103835750, LOC103835767, LOC103835770, LOC103835793, LOC103835798, LOC103835823, LOC103835825, LOC103835827,
LOC103835849, LOC103835885, LOC103835920, LOC103835925, LOC103835926, LOC103835929, LOC103835932, LOC103835937, LOC103835944, LOC103835952, LOC103835959, LOC103835968, LOC103835970, LOC103835980, LOC103835981, LOC103835999, LOC103836008, LOC103836018, LOC103836033, LOC103836046, LOC103836065, LOC103836086, LOC103836090, LOC103836103, LOC103836106,
LOC103836124, LOC103836168, LOC103836179, LOC103836180, LOC103836185, LOC103836196, LOC103836198, LOC103836202, LOC103836205, LOC103836217, LOC103836272, LOC103836276, LOC103836305, LOC103836307, LOC103836310, LOC103836331, LOC103836353, LOC103836355, LOC103836367, LOC103836375, LOC103836404, LOC103836409, LOC103836423, LOC103836427, LOC103836428,
LOC103836436, LOC103836464, LOC103836490, LOC103836492, LOC103836509, LOC103836510, LOC103836515, LOC103836517, LOC103836518, LOC103836524, LOC103836528, LOC103836534, LOC103836544, LOC103836554, LOC103836555, LOC103836556, LOC103836557, LOC103836604, LOC103836605, LOC103836607, LOC103836618, LOC103836642, LOC103836643, LOC103836682, LOC103836693,
LOC103836711, LOC103836753, LOC103836758, LOC103836759, LOC103836767, LOC103836768, LOC103836806, LOC103836812, LOC103836829, LOC103836835, LOC103836861, LOC103836884, LOC103836899, LOC103836904, LOC103836906, LOC103836928, LOC103836945, LOC103836965, LOC103836980, LOC103837003, LOC103837014, LOC103837026, LOC103837030, LOC103837041, LOC103837054,
LOC103837055, LOC103837067, LOC103837079, LOC103837088, LOC103837104, LOC103837117, LOC103837126, LOC103837154, LOC103837157, LOC103837162, LOC103837173, LOC103837174, LOC103837182, LOC103837199, LOC103837209, LOC103837223, LOC103837240, LOC103837257, LOC103837258, LOC103837267, LOC103837278, LOC103837288, LOC103837301, LOC103837308, LOC103837310,
LOC103837316, LOC103837323, LOC103837329, LOC103837346, LOC103837356, LOC103837365, LOC103837367, LOC103837369, LOC103837370, LOC103837387, LOC103837391, LOC103837408, LOC103837435, LOC103837463, LOC103837468, LOC103837508, LOC103837514, LOC103837531, LOC103837550, LOC103837560, LOC103837565, LOC103837573, LOC103837574, LOC103837582, LOC103837600,
LOC103837606, LOC103837622, LOC103837642, LOC103837675, LOC103837683, LOC103837691, LOC103837700, LOC103837701, LOC103837708, LOC103837715, LOC103837769, LOC103837770, LOC103837790, LOC103837800, LOC103837803, LOC103837809, LOC103837815, LOC103837836, LOC103837878, LOC103837913, LOC103837944, LOC103837951, LOC103837955, LOC103837960, LOC103837966,
LOC103837997, LOC103837998, LOC103838002, LOC103838005, LOC103838011, LOC103838012, LOC103838033, LOC103838037, LOC103838051, LOC103838084, LOC103838099, LOC103838106, LOC103838134, LOC103838137, LOC103838138, LOC103838152, LOC103838154, LOC103838165, LOC103838167, LOC103838193, LOC103838198, LOC103838215, LOC103838216, LOC103838222, LOC103838227,
LOC103838229, LOC103838238, LOC103838240, LOC103838244, LOC103838250, LOC103838254, LOC103838263, LOC103838268, LOC103838277, LOC103838307, LOC103838321, LOC103838341, LOC103838358, LOC103838396, LOC103838400, LOC103838406, LOC103838408, LOC103838414, LOC103838417, LOC103838426, LOC103838430, LOC103838434, LOC103838435, LOC103838440, LOC103838476,
LOC103838489, LOC103838502, LOC103838510, LOC103838522, LOC103838526, LOC103838546, LOC103838556, LOC103838571, LOC103838583, LOC103838585, LOC103838605, LOC103838610, LOC103838615, LOC103838620, LOC103838642, LOC103838654, LOC103838661, LOC103838665, LOC103838668, LOC103838693, LOC103838720, LOC103838731, LOC103838737, LOC103838781, LOC103838800,
LOC103838827, LOC103838850, LOC103838867, LOC103838885, LOC103838886, LOC103838894, LOC103838930, LOC103838937, LOC103838939, LOC103838952, LOC103838953, LOC103838954, LOC103838973, LOC103838975, LOC103838978, LOC103839002, LOC103839005, LOC103839023, LOC103839028, LOC103839042, LOC103839044, LOC103839053, LOC103839083, LOC103839086, LOC103839101,
LOC103839112, LOC103839114, LOC103839121, LOC103839141, LOC103839152, LOC103839153, LOC103839169, LOC103839200, LOC103839213, LOC103839220, LOC103839222, LOC103839223, LOC103839228, LOC103839229, LOC103839280, LOC103839296, LOC103839298, LOC103839317, LOC103839320, LOC103839330, LOC103839333, LOC103839334, LOC103839341, LOC103839356, LOC103839358,
LOC103839370, LOC103839385, LOC103839398, LOC103839401, LOC103839421, LOC103839434, LOC103839445, LOC103839467, LOC103839468, LOC103839482, LOC103839495, LOC103839499, LOC103839527, LOC103839532, LOC103839551, LOC103839559, LOC103839593, LOC103839601, LOC103839604, LOC103839608, LOC103839615, LOC103839618, LOC103839622, LOC103839625, LOC103839628,
LOC103839639, LOC103839646, LOC103839681, LOC103839695, LOC103839728, LOC103839733, LOC103839751, LOC103839754, LOC103839756, LOC103839759, LOC103839766, LOC103839769, LOC103839777, LOC103839778, LOC103839793, LOC103839803, LOC103839828, LOC103839830, LOC103839833, LOC103839843, LOC103839852, LOC103839854, LOC103839865, LOC103839901, LOC103839902,
LOC103839910, LOC103839914, LOC103839935, LOC103839969, LOC103839980, LOC103839998, LOC103840005, LOC103840008, LOC103840013, LOC103840015, LOC103840022, LOC103840023, LOC103840026, LOC103840034, LOC103840042, LOC103840044, LOC103840047, LOC103840130, LOC103840132, LOC103840136, LOC103840146, LOC103840147, LOC103840157, LOC103840158, LOC103840164,
LOC103840179, LOC103840185, LOC103840186, LOC103840187, LOC103840212, LOC103840219, LOC103840230, LOC103840248, LOC103840251, LOC103840300, LOC103840308, LOC103840317, LOC103840329, LOC103840338, LOC103840340, LOC103840341, LOC103840342, LOC103840343, LOC103840352, LOC103840353, LOC103840369, LOC103840382, LOC103840390, LOC103840398, LOC103840405,
LOC103840425, LOC103840431, LOC103840443, LOC103840452, LOC103840480, LOC103840482, LOC103840485, LOC103840489, LOC103840490, LOC103840494, LOC103840495, LOC103840502, LOC103840515, LOC103840534, LOC103840535, LOC103840565, LOC103840573, LOC103840585, LOC103840595, LOC103840602, LOC103840610, LOC103840666, LOC103840672, LOC103840678, LOC103840693,
LOC103840708, LOC103840741, LOC103840747, LOC103840773, LOC103840780, LOC103840783, LOC103840790, LOC103840813, LOC103840816, LOC103840817, LOC103840820, LOC103840822, LOC103840825, LOC103840831, LOC103840840, LOC103840896, LOC103840901, LOC103840910, LOC103840923, LOC103840936, LOC103840940, LOC103840947, LOC103840949, LOC103840972, LOC103840986,
LOC103840992, LOC103841005, LOC103841013, LOC103841036, LOC103841064, LOC103841093, LOC103841115, LOC103841117, LOC103841119, LOC103841129, LOC103841130, LOC103841140, LOC103841158, LOC103841160, LOC103841167, LOC103841189, LOC103841223, LOC103841229, LOC103841280, LOC103841301, LOC103841320, LOC103841334, LOC103841336, LOC103841343, LOC103841353,
LOC103841378, LOC103841383, LOC103841387, LOC103841396, LOC103841398, LOC103841406, LOC103841409, LOC103841410, LOC103841417, LOC103841435, LOC103841442, LOC103841450, LOC103841458, LOC103841475, LOC103841477, LOC103841491, LOC103841501, LOC103841517, LOC103841527, LOC103841529, LOC103841537, LOC103841541, LOC103841547, LOC103841559, LOC103841564,
LOC103841566, LOC103841569, LOC103841580, LOC103841583, LOC103841599, LOC103841600, LOC103841614, LOC103841626, LOC103841627, LOC103841636, LOC103841646, LOC103841659, LOC103841671, LOC103841677, LOC103841717, LOC103841721, LOC103841726, LOC103841727, LOC103841737, LOC103841746, LOC103841760, LOC103841768, LOC103841781, LOC103841803, LOC103841807,
LOC103841819, LOC103841841, LOC103841843, LOC103841849, LOC103841870, LOC103841886, LOC103841955, LOC103841981, LOC103841984, LOC103841988, LOC103841993, LOC103842001, LOC103842012, LOC103842021, LOC103842023, LOC103842039, LOC103842055, LOC103842056, LOC103842060, LOC103842072, LOC103842083, LOC103842106, LOC103842119, LOC103842144, LOC103842145,
LOC103842146, LOC103842156, LOC103842163, LOC103842174, LOC103842175, LOC103842185, LOC103842193, LOC103842210, LOC103842214, LOC103842216, LOC103842219, LOC103842249, LOC103842250, LOC103842266, LOC103842282, LOC103842290, LOC103842291, LOC103842292, LOC103842293, LOC103842303, LOC103842326, LOC103842331, LOC103842348, LOC103842361, LOC103842362,
LOC103842365, LOC103842377, LOC103842404, LOC103842441, LOC103842454, LOC103842455, LOC103842463, LOC103842469, LOC103842471, LOC103842475, LOC103842478, LOC103842576, LOC103842582, LOC103842612, LOC103842619, LOC103842631, LOC103842632, LOC103842646, LOC103842663, LOC103842666, LOC103842697, LOC103842704, LOC103842725, LOC103842727, LOC103842749,
LOC103842754, LOC103842834, LOC103842853, LOC103842860, LOC103842870, LOC103842880, LOC103842885, LOC103842898, LOC103842905, LOC103842920, LOC103842936, LOC103842937, LOC103842955, LOC103842972, LOC103842974, LOC103842988, LOC103842989, LOC103843003, LOC103843014, LOC103843021, LOC103843031, LOC103843034, LOC103843037, LOC103843049, LOC103843051,
LOC103843056, LOC103843068, LOC103843084, LOC103843111, LOC103843112, LOC103843116, LOC103843131, LOC103843137, LOC103843149, LOC103843151, LOC103843162, LOC103843164, LOC103843210, LOC103843224, LOC103843230, LOC103843231, LOC103843241, LOC103843255, LOC103843270, LOC103843273, LOC103843300, LOC103843310, LOC103843311, LOC103843315, LOC103843318,
LOC103843319, LOC103843320, LOC103843331, LOC103843333, LOC103843339, LOC103843349, LOC103843389, LOC103843391, LOC103843393, LOC103843395, LOC103843418, LOC103843430, LOC103843447, LOC103843457, LOC103843471, LOC103843473, LOC103843485, LOC103843513, LOC103843535, LOC103843553, LOC103843557, LOC103843558, LOC103843564, LOC103843576, LOC103843580
